Organism: Fusarium napiforme. Proteins placed by automatic annotation (unreviewed entries).

Other members. Genes: FNAPI_3549 (A0A8H5JTZ0), FNAPI_11619 (A0A8H5MQY0), FNAPI_4987 (A0A8H5NBK3), FNAPI_4292 (A0A8H5NCZ7)

Pathway: L-arabinan degradation (glycan metabolism) in Fusarium napiforme.
